# Degradation of flavonoids - Bacillus toyonensis
KEGG pathway bty00946
Organism: Bacillus toyonensis (Prokaryotes > Bacteria > Bacilli > Bacillus)
The steps and any description are KEGG's general ones. This genome's genes are matched to them by orthology.
Class: Metabolism > Biosynthesis of other secondary metabolites

[Reactions]
  Daidzin => Daidzein. Daidzin + H2O <=> Daidzein + beta-D-Glucose (R13051, EC 3.2.1.21). Catalysed by beta-glucosidase: Btoyo_0271.
  Genistin => Genistein. Genistin + H2O <=> Genistein + beta-D-Glucose (R13052, EC 3.2.1.21). Catalysed by beta-glucosidase: Btoyo_0271.
  Isoquercitrin => Quercetin. Isoquercitrin + H2O <=> Quercetin + beta-D-Glucose (R13065, EC 3.2.1.21). Catalysed by beta-glucosidase: Btoyo_0271.
  Naringenin 7-O-beta-D-glucoside => Naringenin. Naringenin 7-O-beta-D-glucoside + H2O <=> Naringenin + beta-D-Glucose (R13081, EC 3.2.1.21). Catalysed by beta-glucosidase: Btoyo_0271.
